Glycine biosynthesis in Heliorestis acidaminivorans

Class: Amino-acid biosynthesis. Proteins placed by automatic annotation (unreviewed entries).

Sub-pathway: glycine from L-serine
Step 1 of 1: glycine hydroxymethyltransferase (EC 2.1.2.1). Genes: glyA (F9B85_04145, A0A6I0EUE2)
  (6R)-5,10-methylene-5,6,7,8-tetrahydrofolate + glycine + H2O = (6S)-5,6,7,8-tetrahydrofolate + L-serine [RHEA:15481]
